Organism: Solanum lycopersicum
Source: TomatoCyc table of 20230103 (computationally predicted pathway/genome database)

Steps:
1. ATP + L-methionine + H2O => S-adenosyl-L-methionine + phosphate + diphosphate (EC 2.5.1.6)
   enzyme: methionine adenosyltransferase, encoded by Solyc01g101060.4, Solyc09g008280.2, Solyc10g083970.1, Solyc12g099000.3
2. S-adenosyl-L-methionine => H+ + S-methyl-5'-thioadenosine + 1-aminocyclopropane-1-carboxylate (EC 4.4.1.14)
   enzyme: 1-aminocyclopropane-1-carboxylate synthase, encoded by Solyc01g095080.3, Solyc02g032130.1, Solyc02g032140.4, Solyc02g063540.4, Solyc02g063543.1, Solyc02g063544.2, Solyc02g091990.3, Solyc02g160100.1, Solyc02g160210.1, Solyc03g043890.3, Solyc05g050010.3, Solyc07g026900.1, Solyc08g008110.3, Solyc08g079750.3, Solyc08g081535.1, Solyc08g081550.4, Solyc12g008740.1
3. H+ + L-ascorbate + 1-aminocyclopropane-1-carboxylate + dioxygen => 2 H2O + ethene + dehydroascorbate + hydrogen cyanide + CO2 (EC 1.14.17.4)
   enzyme: aminocyclopropane-1-carboxylate oxidase, encoded by ACO4
   enzyme: 1-aminocyclopropane-1-carboxylate oxidase, encoded by Solyc02g036350.3, Solyc02g068330.2, Solyc02g081190.5, Solyc02g093070.3, Solyc02g093080.3, Solyc03g116270.3, Solyc03g116280.3, Solyc06g060070.3, Solyc06g060800.4, Solyc07g026650.3, Solyc07g049530.3, Solyc07g049550.3, Solyc12g005940.2

Genes (34): SAM1, SAM3, Solyc10g083970, SAM2, ACS2, Solyc02g032130, Solyc02g032140, LE-ACS7, Solyc02g063543, Solyc02g063544, ACS3, Solyc02g160100, Solyc02g160210, ACS8, ACS4, Solyc07g026900, Solyc08g008110, Solyc08g079750, ACS1B, Solyc08g081550, ACC, ACO4, ACO6, Solyc02g068330, Solyc02g093070, Solyc02g093080, Solyc03g116270, Solyc03g116280, Solyc06g060070, Solyc06g060800, ACO5, ACO1, EFE, ACO2

The pathway described above is: ethene biosynthesis I (plants)

Identifier: ETHYL-PWY
Synonyms: ethene biosynthesis from methionine
Pathway class: Ethene Biosynthesis
Evidence in the reference record: experimental
References: PMID 19947911

Summary (from the reference record of this pathway):
General Information: Bacteria, fungi, and plants produce ethylene. In plants, ethylene is an important hormone that regulates plant growth and development. It is well-known as a fruit-ripening hormone and is biologically active in trace amounts. Ethylene also plays a general role as a growth inhibitor in promoting leaf and flower senescence and abscission. In plants, methionine is the only known precursor of ethylene biosynthesis. Ethylene is synthesized from methionine through intermediates S-adenosyl-methionine (SAM) and aminocyclopropane-carboxylate (ACC). Ethylene synthesis can be induced by environmental stress and other plant growth hormones such as auxin. Its production and action can be inhibited by specific ethylene inhibitors such as silver and high concentration of CO2.
